Lactobacillus silagincola strain IWT5 (Tjmoutinho/Lactobacillus): Lysine degradation
Organism: Secundilactobacillus silagincola
3 reactions and 2 genes.
The model file names no subsystems; reactions are grouped by the subsystem or pathway that their identifiers have in BiGG, VMH, KEGG or MetaCyc, so a group may be only a fragment of its pathway.

reaction | equation | compartment | EC | gene rule | PMID
6-Amino-2-oxohexanoate cyclation | 2-Oxo-6-aminocaproate → H2O + H+ + delta1-Piperideine-2-carboxylate | cytosol | - | - | -
D-2,6-Diaminohexanoic acid 5,6-aminomutase | D-Lysine ⇌ 2,5-Diaminohexanoate | cytosol | 5.4.3.4 | 1714681_._3_._peg_._333 | -
N2-(D-1-carboxylethyl)-L-lysine:NADP+ oxidoreductase (L-lysine-forming) | H2O + NADP + Lysopine ⇌ NADPH + Pyruvate + L-Lysine + H+ | cytosol | 1.5.1.16 | 1714681_._3_._peg_._1760 | -

Genes: 1714681_._3_._peg_._333, 1714681_._3_._peg_._1760